Fatty acid beta-oxidation in Paenibacillus sacheonensis

Class: Lipid metabolism. Proteins placed by automatic annotation (unreviewed entries).

Member: 3-hydroxyacyl-CoA dehydrogenase (EC 1.1.1.35). Genes: GT003_27195 (A0A7X4YU87)
  a (3S)-3-hydroxyacyl-CoA + NAD(+) = a 3-oxoacyl-CoA + NADH + H(+) [RHEA:22432]
